Organism: Quercus lobata
Source: MapMan bin assignment (PLAZA 5.0)

Genes assigned to this bin (8):
LOC115969169, LOC115968831, QL05p074143, LOC115968833, LOC115966514, QL11p018560, LOC115977866, LOC115966512

MapMan bin: Solute transport > carrier-mediated transport > VIT family > iron cation transporter (VTL)
Identifier: 24.2.12.3
Parent bin: Solute transport > carrier-mediated transport > VIT family
